Citrulline-nitric oxide cycle

Organism: Oryza rufipogon
Source: Plant Reactome R-ORU-5633340; GO: nitric oxide biosynthetic process (GO:0006809)

Inferred computationally, by protein orthology, from the curated rice pathway; names of forms and residue numbers follow that pathway's proteins.

Parent pathway: Amino acid metabolism

Steps (the source gives no order; links and order are inferred where one step's product is used by another):

Step 1. L-arginine+NADPH+H++oxygen->L-citrulline+nitric oxide+NADP++H2O
L-Arg + NADPH + H+ + O2 -> L-Cit + NO + NADP+ + H2O
Compartment: plastid stroma
Catalysed by: ORUFI02G00430, nitric-oxide synthase activity (EC 1.14.13.39)
Where:
  L-Arg = L-argininium(1+)
  L-Cit = L-citrulline zwitterion
  NO = nitric oxide
Followed by: step 2

Step 2. Conversion of L-citrulline to L-argininosuccinate
L-Asp + L-Cit + ATP -> N-(L-Arginino)succinate + PPi + adenosine 5'-monophosphate
Compartment: plastid stroma
Catalysed by: Argininosuccinate synthase, argininosuccinate synthase activity (EC 6.3.4.5)
Where:
  L-Asp = L-aspartate(1-)
  N-(L-Arginino)succinate = (N(omega)-L-arginino)succinate(1-)
  Argininosuccinate synthase = any of ORUFI12G07680, ORUFI11G11170
Follows, from another pathway: Conversion of L-Ornithine to L-citrulline (in Arginine biosynthesis)

Participating genes (3): ORUFI02G00430, ORUFI11G11170, ORUFI12G07680